EMBL GEMs Vagococcus teuberi DSM 21459: Carbohydrates and related molecules
Organism: Vagococcus teuberi DSM 21459
11 reactions and 7 genes.
The model file names no subsystems; reactions are grouped by the subsystem or pathway that their identifiers have in BiGG, VMH, KEGG or MetaCyc, so a group may be only a fragment of its pathway.

- L-Arabinose + H+ + NADPH <-> NADP+ + L Arabinitol in the cytosol. Arabinose reductase (EC 1.1.1.2, 1.1.1.21), encoded by WP_071456719.1.
- H2O + Cellobiose -> 2 D-Glucose in the extracellular space. Beta glucosidase  cellobiose (EC 3.2.1.21, 3.2.1.74), encoded by WP_071456421.1.
- H2O + Alpha Methyl D glucoside -> D-Glucose + Methanol in the extracellular space. Beta glucosidase  methyl alpha D glucoside (EC 3.2.1.21), encoded by WP_071456421.1.
- H2O + Beta Methylglucoside -> D-Glucose + Methanol in the extracellular space. Beta glucosidase (EC 3.2.1.21), encoded by WP_071456421.1.
- 2 Glyoxylate + H+ -> CO2 + 2 Hydroxy 3 oxopropanoate in the cytosol. Glyoxalate carboligase (EC 4.1.1.47), no gene assigned.
- (R)-Glycerate + NAD+ <-> H+ + NADH + 2 Hydroxy 3 oxopropanoate in the cytosol. 2 hydroxy 3 oxopropionate reductase  NAD (EC 1.1.1, 1.1.1.60), encoded by WP_071456479.1.
- ATP + D Gluconate -> 6-Phospho-D-gluconate + ADP + H+ in the cytosol. Gluconokinase (EC 2.7.1.12), encoded by WP_071457284.1.
- ATP + 2-Inosose -> ADP + Dihydroxyacetone phosphate + 2 H+ + Malonate semialdehyde in the cytosol. Inositol catabolic reactions  lumped, no gene assigned.
- 2 H2O + Dextrin -> 2 D-Glucose in the cytosol. Maltodextrin glucosidase  dextrin, encoded by WP_071457505.1.
- Beta D glucose 6 phosphate <-> Beta D Glucose 1 phosphate in the cytosol. B phosphoglucomutase (EC 5.4.2.6), encoded by WP_071457515.1.
- H2O + Salicin 6-phosphate -> D-Glucose 6-phosphate + 2 Hydroxymethyl phenol in the cytosol. Salicin 6 phosphate glucohydrolase (EC 3.2.1.86), encoded by WP_071456730.1.

Genes: WP_071456719.1, WP_071456421.1, WP_071457284.1, WP_071456479.1, WP_071457505.1, WP_071457515.1, WP_071456730.1